beta-Alanine metabolism - Oceanisphaera avium
KEGG pathway ocm00410
Organism: Oceanisphaera avium (Prokaryotes > Bacteria > other Gammaproteobacteria > Oceanisphaera)
Projected from a reference pathway through KEGG orthologs, so not all of it need apply to this organism.
Class: Metabolism > Metabolism of other amino acids

[Reactions]
  Propenoyl-CoA <=> 3-Hydroxypropionyl-CoA. 3-Hydroxypropionyl-CoA <=> Propenoyl-CoA + H2O (R03045, EC 4.2.1.17). Catalysed by 3-hydroxyacyl-CoA dehydrogenase / enoyl-CoA hydratase / 3-hydroxybutyryl-CoA epimerase: CBP12_02425; 3-hydroxyacyl-CoA dehydrogenase / enoyl-CoA hydratase / 3-hydroxybutyryl-CoA epimerase / enoyl-CoA isomerase: CBP12_10545.
  beta-Alanine => Pantothenate. ATP + (R)-Pantoate + beta-Alanine <=> AMP + Diphosphate + Pantothenate (R02473, EC 6.3.2.1). Catalysed by pantoate--beta-alanine ligase: CBP12_08895.
  L-Aspartate => beta-Alanine. L-Aspartate <=> beta-Alanine + CO2 (R00489, EC 4.1.1.11). Catalysed by aspartate 1-decarboxylase: CBP12_08900.
